Exchange and demand reactions in Paracoccus halophilus JCM 14014
Subsystem of EMBL GEMs Paracoccus halophilus JCM 14014, a genome-scale metabolic model of Paracoccus halophilus JCM 14014. It holds 126 reactions.

Boundary reactions, extracellular space, both ways: (S)-Propane-1,2-diol; D-Glucose; H2O; H+; 2-Phosphoglycolate; L-Leucine; 3-Methylbutanoic acid; 4-Hydroxybenzoate; L-Alanine; Chloride; L-alanine-D-glutamate-meso-2,6-diaminoheptanedioate-D-alanine; Acetoacetate; Acetaldehyde; Acetate; Choline; Phosphate; R Acetoin; Ammonium; Adenine; L-Malate; L-Asparagine; L-Cysteine; D-Alanine; L-Glutamine; Glycine; L-Serine; Allantoin; Maltose; Maltotriose; N-Acetyl-D-glucosamine(anhydrous)N-Acetylmuramic acid; D Arabinose; Fe3+; L-Lysine; L-Aspartate; Arsenite; Arsenate; Potassium; L-Proline; Methanol; Butanol; Butyrate (n-C4:0); Benzoate; Calcium; Choline sulfate; Magnesium; Mn2+; Co2+; Zinc; Succinate; Formate; CO2; Coniferol; Cu2+; Cu+; O2; L-Glutamate; Diacetyl; Decanoate (n-C10:0); Deoxyribose; D-Serine; 1-deoxy-D-xylulose; D-Galacturonate; Ethanol; H2; Fe2+; Enterochelin; D-Fructose; D-Galactose; Beta D-Galactose; D-Galactonate; D Galactarate; D-Galactarate; D-Glucuronate; Glycine betaine; Glycerol; Guanine; Hydrogen sulfide; Hexanesulfonate; 4-Hydroxyphenylacetate; Hypoxanthine; Hexanoate (n-C6:0); Taurine; Isobutyrate; L-Idonate; L-Isoleucine; Myo-Inositol; KDO(2)-lipid IV(A); Lactose; L-Lactate; D-Malate; D-Mannose 6-phosphate; L-Methionine; Molybdate; Nitrite; Nitrate; Undecaprenyl diphosphate galactose-rhamnose-mannose-abequose-acetyl; Octanoate (n-C8:0); Phthiocerol dimycocerosate A (Mtb); (R)-Pantothenate; Propionate (n-C3:0); L-Prolinylglycine; Putrescine; Pyridoxine; Pyruvate; Sulfate; Urate; L-Valine; Spermidine; Urea; D-Ribose; Salmochelin-S4; D-Sorbitol; Sulfite; L-tartrate; Toluene; Trehalose; Thiosulfate; Uracil; Xanthine; D-Xylose.

Boundary reactions, cytosol, leaves the system: P-Cresol; 4-Hydroxy-benzyl alcohol; 5'-deoxyribose; Bis-molybdopterin guanine dinucleotide; Heme O; Siroheme.